Organism: Sphingobacterium cellulitidis. Proteins placed by automatic annotation (unreviewed entries).

Sub-pathway: L-homocysteine from S-adenosyl-L-homocysteine
Step 1 of 1: adenosylhomocysteinase (EC 3.13.2.1). Genes: ahcY (GCM10011516_25430, A0A8H9G2Y2)
  S-adenosyl-L-homocysteine + H2O = L-homocysteine + adenosine [RHEA:21708]

Pathway: L-homocysteine biosynthesis (amino-acid biosynthesis) in Sphingobacterium cellulitidis.
